Isopentenyl diphosphate biosynthesis via DXP pathway in Brevibacillus invocatus

Class: Isoprenoid biosynthesis. Proteins placed by automatic annotation (unreviewed entries).

Sub-pathway: isopentenyl diphosphate from 1-deoxy-D-xylulose 5-phosphate
Step 1 of 6: 1-deoxy-D-xylulose-5-phosphate reductoisomerase (EC 1.1.1.267). Genes: dxr (EDM52_02990, A0A3M8CL08)
  2-C-methyl-D-erythritol 4-phosphate + NADP(+) = 1-deoxy-D-xylulose 5-phosphate + NADPH + H(+) [RHEA:13717]
Step 2 of 6: 2-C-methyl-D-erythritol 4-phosphate cytidylyltransferase (EC 2.7.7.60). Genes: ispD (EDM52_16720, A0A3M8C5K5)
  2-C-methyl-D-erythritol 4-phosphate + CTP + H(+) = 4-CDP-2-C-methyl-D-erythritol + diphosphate [RHEA:13429]
Step 3 of 6: 4-(cytidine 5'-diphospho)-2-C-methyl-D-erythritol kinase (EC 2.7.1.148). Genes: ispE (EDM52_00265, A0A3M8CNU9)
  4-CDP-2-C-methyl-D-erythritol + ATP = 4-CDP-2-C-methyl-D-erythritol 2-phosphate + ADP + H(+) [RHEA:18437]
Step 4 of 6: 2-C-methyl-D-erythritol 2,4-cyclodiphosphate synthase (EC 4.6.1.12). Genes: ispF (EDM52_16725, A0A3M8C4R6)
  4-CDP-2-C-methyl-D-erythritol 2-phosphate = 2-C-methyl-D-erythritol 2,4-cyclic diphosphate + CMP [RHEA:23864]
Step 5 of 6: (E)-4-hydroxy-3-methylbut-2-enyl-diphosphate synthase (flavodoxin) (EC 1.17.7.3). Genes: ispG (EDM52_02980, A0A3M8CKM2)
  (2E)-4-hydroxy-3-methylbut-2-enyl diphosphate + oxidized [flavodoxin] + H2O + 2 H(+) = 2-C-methyl-D-erythritol 2,4-cyclic diphosphate + reduced [flavodoxin] [RHEA:43604]
Step 6 of 6: 4-hydroxy-3-methylbut-2-enyl diphosphate reductase (EC 1.17.7.4). Genes: ispH (EDM52_09775, A0A3M8CFP0)
  dimethylallyl diphosphate + 2 oxidized [2Fe-2S]-[ferredoxin] + H2O = (2E)-4-hydroxy-3-methylbut-2-enyl diphosphate + 2 reduced [2Fe-2S]-[ferredoxin] + 2 H(+) [RHEA:24825]
  isopentenyl diphosphate + 2 oxidized [2Fe-2S]-[ferredoxin] + H2O = (2E)-4-hydroxy-3-methylbut-2-enyl diphosphate + 2 reduced [2Fe-2S]-[ferredoxin] + 2 H(+) [RHEA:24488]
